A KEGG organism pathway
Organism: Formica exsecta (narrow-headed ant) (Eukaryotes > Animals > Insects > Hymenoptera)
Projected from a reference pathway through KEGG orthologs, so not all of it need apply to this organism.

Genes:
- TfIIA-L (115242087): transcription initiation factor IIA subunit 1 isoform X1 [K03122]
- TfIIA-S (115240477): transcription initiation factor IIA subunit 2 [K03123]
- 115233840: transcription initiation factor IIB [K03124]
- 115236009: transcription initiation factor IIB [K03124]
- Trf (115238411): TATA-box-binding protein-like [K03120]
- Tbp (115238639): TATA-box-binding protein [K03120]
- Trf2 (115243338): TATA box-binding protein-like protein 1 [K03120]
- Taf1 (115239955): LOW QUALITY PROTEIN: transcription initiation factor TFIID subunit 1 [K03125; EC 2.3.1.48, 2.7.11.1]
- Taf2 (115234186): transcription initiation factor TFIID subunit 2 [K03128]
- Taf7 (115238913): transcription initiation factor TFIID subunit 7 [K03132]
- Taf8 (115237051): transcription initiation factor TFIID subunit 8-like [K14649]
- 115237054: transcription initiation factor TFIID subunit 8-like [K14649]
- Taf3 (115245413): transcription initiation factor TFIID subunit 3 isoform X1 [K14650]
- 115245536: transcription initiation factor TFIID subunit 10-like [K03134]
- Taf5 (115241234): transcription initiation factor TFIID subunit 5 [K03130]
- wda (115245005): TAF5-like RNA polymerase II p300/CBP-associated factor-associated factor 65 kDa subunit 5L isoform X1 [K03130]
- Taf4 (115233781): transcription initiation factor TFIID subunit 4 isoform X1 [K03129]
- 115233954: transcription initiation factor TFIID subunit 12-like [K03126]
- 115233955: transcription initiation factor TFIID subunit 12-like [K03126]
- 115238692: uncharacterized protein LOC115238692 [K03131]
- 115243980: LOW QUALITY PROTEIN: transcription initiation factor TFIID subunit 6-like [K03131]
- Taf9 (115243433): transcription initiation factor TFIID subunit 9 [K03133]
- Taf11 (115238601): transcription initiation factor TFIID subunit 11 [K03135]
- Taf13 (115234440): transcription initiation factor TFIID subunit 13 [K03127]
- TfIIEalpha (115245782): general transcription factor IIE subunit 1 [K03136]
- 115232733: general transcription factor IIE subunit 2-like [K03137]
- 115232808: general transcription factor IIE subunit 2-like [K03137]
- TfIIFalpha (115245297): general transcription factor IIF subunit 1 [K03138]
- TfIIFbeta (115234450): general transcription factor IIF subunit 2 isoform X1 [K03139; EC 5.6.2.-]
- Tfb1 (115235105): general transcription factor IIH subunit 1 [K03141]
- Ssl1 (115234359): general transcription factor IIH subunit 2-like [K03142]
- Tfb4 (115234169): general transcription factor IIH subunit 3 isoform X1 [K03143]
- mrn (115236159): general transcription factor IIH subunit 4 [K03144]
- hay (115236830): general transcription and DNA repair factor IIH helicase subunit XPB [K10843; EC 5.6.2.4]
- Xpd (115236006): general transcription and DNA repair factor IIH helicase subunit XPD [K10844; EC 5.6.2.3]
- Tfb5 (115243010): general transcription factor IIH subunit 5 [K10845]
- Cdk7 (115238956): cyclin-dependent kinase 7 [K02202; EC 2.7.11.22, 2.7.11.23]
- Mat1 (115233934): CDK-activating kinase assembly factor MAT1-like [K10842]
- 115233935: CDK-activating kinase assembly factor MAT1-like [K10842]
- CycH (115242378): cyclin-H [K06634]

This pathway is Basal transcription factors - Formica exsecta (narrow-headed ant).
KEGG pathway fex03022
Class: Genetic Information Processing > Transcription
